Pavir.8KG145400 targets
Panicum virgatum, PlantRegMap

Method: promoter motif matches that lie in conserved elements or pass the FunTFBS conservation filter

Targets with a functional binding site (FunTFBS) (55):
Pavir.1KG184500 Pavir.1NG126200 Pavir.1NG339300 Pavir.1NG492100 Pavir.1NG532800 Pavir.2KG366800 Pavir.2KG380000 Pavir.2KG462100 Pavir.2KG521700 Pavir.2KG561800 Pavir.2NG102300 Pavir.2NG119400 Pavir.2NG228400 Pavir.3KG026800 Pavir.3NG037500 Pavir.3NG038000 Pavir.3NG071700 Pavir.3NG220100 Pavir.4KG152000 Pavir.4KG265300 Pavir.4KG292600 Pavir.4NG030100 Pavir.4NG345800 Pavir.5KG290200 Pavir.5KG326400
Pavir.5NG413000 Pavir.5NG525200 Pavir.6KG074500 Pavir.6KG309100 Pavir.6KG370100 Pavir.6NG087600 Pavir.6NG193200 Pavir.7KG171400 Pavir.7KG208600 Pavir.7KG346800 Pavir.7NG064700 Pavir.8KG186300 Pavir.8NG202300 Pavir.9KG079800 Pavir.9KG126300 Pavir.9KG273500 Pavir.9KG326000 Pavir.9NG194800 Pavir.9NG287700 Pavir.9NG360000 Pavir.9NG402500 Pavir.9NG518400 Pavir.9NG527300 Pavir.9NG758100 Pavir.9NG814100
Pavir.J066000 Pavir.J244800 Pavir.J486300 Pavir.J763200 Pavir.J763300

Targets with a motif in a conserved element (130):
Pavir.6NG072200, Pavir.3NG291200, Pavir.8KG372100, Pavir.9KG053300, Pavir.4KG026500, Pavir.4NG089500, Pavir.3KG131000, Pavir.5KG509100, Pavir.3KG051600, Pavir.5KG534800, Pavir.5KG464100, Pavir.9NG055800, Pavir.7KG413000, Pavir.3KG288800, Pavir.J750900, Pavir.9NG569100, Pavir.5KG254900, Pavir.3NG117700, Pavir.9NG095100, Pavir.6NG309500, Pavir.9KG479600, Pavir.7KG330400, Pavir.5NG158900, Pavir.9NG195300, Pavir.2NG442600,
Pavir.5NG631900, Pavir.6NG259900, Pavir.3KG107200, Pavir.9NG049800, Pavir.5NG395900, Pavir.3KG064300, Pavir.3KG034400, Pavir.2NG205700, Pavir.4KG248000, Pavir.7NG375800, Pavir.6KG063000, Pavir.J071500, Pavir.1NG211500, Pavir.7NG317500, Pavir.4NG328600, Pavir.6KG229500, Pavir.8KG371300, Pavir.1NG021200, Pavir.7KG253600, Pavir.9KG404100, Pavir.9NG708500, Pavir.9KG471100, Pavir.9NG463500, Pavir.9NG653200, Pavir.7NG177000,
Pavir.1KG001200, Pavir.5KG743700, Pavir.9NG394400, Pavir.3NG227000, Pavir.9KG400600, Pavir.6KG360900, Pavir.J465400, Pavir.5KG622300, Pavir.5NG239900, Pavir.5NG584800, Pavir.2NG006500, Pavir.5NG517900, Pavir.9NG385600, Pavir.2KG478100, Pavir.4KG010100, Pavir.3KG481600, Pavir.5KG415300, Pavir.3NG278600, Pavir.9NG514200, Pavir.8KG373100, Pavir.9NG200600, Pavir.5KG339700, Pavir.5KG636300, Pavir.1KG446000, Pavir.9NG746300,
Pavir.4NG280400, Pavir.8KG332600, Pavir.6NG111300, Pavir.4KG309800, Pavir.9NG095200, Pavir.J428200, Pavir.6KG103900, Pavir.1NG483400, Pavir.1NG015000, Pavir.2NG558800, Pavir.2NG147200, Pavir.J266800, Pavir.4NG328700, Pavir.1KG500500, Pavir.8NG205800, Pavir.1KG469100, Pavir.9NG065300, Pavir.1NG409000, Pavir.2KG470800, Pavir.3KG037100, Pavir.2NG523100, Pavir.9NG512200, Pavir.3KG539100, Pavir.9NG051300, Pavir.9NG640300,
Pavir.9NG498600, Pavir.5KG330900, Pavir.1KG285100, Pavir.9NG049700, Pavir.1KG506300, Pavir.6NG303800, Pavir.2NG443000, Pavir.3NG200200, Pavir.3KG394100, Pavir.2KG015200, Pavir.J133300, Pavir.1KG241100, Pavir.J586100, Pavir.6KG028800, Pavir.4KG115000, Pavir.9NG472300, Pavir.2NG377400, Pavir.9NG541100, Pavir.3KG310900, Pavir.9NG683900, Pavir.7NG086100, Pavir.3KG363400, Pavir.8NG052600, Pavir.9NG653300, Pavir.J009200,
Pavir.6NG283400, Pavir.1KG192100, Pavir.1KG421000, Pavir.9KG554800, Pavir.9NG477200
